Pathway: Pyrimidine metabolism - Mycolicibacterium poriferae
KEGG pathway mpof00240
Organism: Mycolicibacterium poriferae (Prokaryotes > Bacteria > Actinomycetota > Mycolicibacterium)
Projected from a reference pathway through KEGG orthologs, so not all of it need apply to this organism.
Class: Metabolism > Nucleotide metabolism

## Pyrimidine deoxyribonucleotide biosynthesis, UDP => dTTP (module M00938, complete in this genome)
1) UDP => dUDP. dUDP + Thioredoxin disulfide + H2O <=> Thioredoxin + UDP (R02018, EC 1.17.4.1). Catalysed by ribonucleoside-diphosphate reductase alpha chain: nrdE2 (MPOR_23790); ribonucleoside-diphosphate reductase beta chain: nrdF2 (MPOR_24110), nrdB (MPOR_36440).
2) dUDP <=> dUTP. ATP + dUDP <=> ADP + dUTP (R02331, EC 2.7.4.6). Catalysed by nucleoside-diphosphate kinase: ndk (MPOR_41050).
3) dUTP => dUMP. dUTP + H2O <=> dUMP + Diphosphate (R02100, EC 3.6.1.23). Catalysed by dUTP diphosphatase: dut (MPOR_27660).
4) dUMP => dTMP. dUMP + 5,10-Methylenetetrahydrofolate <=> Dihydrofolate + dTMP (R02101, EC 2.1.1.45). Catalysed by thymidylate synthase: thyA (MPOR_26970). Alternatively: 5,10-Methylenetetrahydrofolate + dUMP + NADPH + H+ <=> Tetrahydrofolate + dTMP + NADP+ (R06613, EC 2.1.1.148). Catalysed by thymidylate synthase (FAD): thyX (MPOR_27030).
5) dTMP => dTDP. ATP + dTMP <=> ADP + dTDP (R02094, EC 2.7.4.9). Catalysed by dTMP kinase: tmk (MPOR_20350).
6) dTDP <=> dTTP. ATP + dTDP <=> ADP + dTTP (R02093, EC 2.7.4.6). Catalysed by nucleoside-diphosphate kinase: ndk.

## Pyrimidine ribonucleotide biosynthesis, UMP => UDP/UTP,CDP/CTP (module M00052, complete in this genome)
1) UMP <=> UDP. ATP + UMP <=> ADP + UDP (R00158, EC 2.7.4.22). Catalysed by uridylate kinase: pyrH (MPOR_25480).
2) UDP <=> UTP. ATP + UDP <=> ADP + UTP (R00156, EC 2.7.4.6). Catalysed by nucleoside-diphosphate kinase: ndk.
3) UTP => CTP. ATP + UTP + Ammonia <=> ADP + Orthophosphate + CTP (R00571, EC 6.3.4.2). Catalysed by CTP synthase: pyrG (MPOR_32260). Alternatively: ATP + UTP + L-Glutamine + H2O <=> ADP + Orthophosphate + CTP + L-Glutamate (R00573, EC 6.3.4.2). Catalysed by CTP synthase: pyrG.
4) CTP <=> CDP. ATP + CDP <=> ADP + CTP (R00570, EC 2.7.4.6). Catalysed by nucleoside-diphosphate kinase: ndk.

## Deoxyribonucleotide biosynthesis, ADP/GDP/CDP/UDP => dATP/dGTP/dCTP/dUTP (module M00053, complete in this genome)
1) ADP => dADP. dADP + Thioredoxin disulfide + H2O <=> Thioredoxin + ADP (R02017, EC 1.17.4.1). Catalysed by ribonucleoside-diphosphate reductase alpha chain: nrdE2; ribonucleoside-diphosphate reductase beta chain: nrdF2, nrdB.
2) dADP => dATP. ATP + dADP <=> ADP + dATP (R01137, EC 2.7.4.6). Catalysed by nucleoside-diphosphate kinase: ndk.
3) New starting compound: GDP => dGDP. dGDP + Thioredoxin disulfide + H2O <=> GDP + Thioredoxin (R02019, EC 1.17.4.1). Catalysed by ribonucleoside-diphosphate reductase alpha chain: nrdE2; ribonucleoside-diphosphate reductase beta chain: nrdF2, nrdB.
4) dGDP => dGTP. ATP + dGDP <=> ADP + dGTP (R01857, EC 2.7.4.6). Catalysed by nucleoside-diphosphate kinase: ndk.
5) New starting compound: CDP => dCDP. dCDP + Thioredoxin disulfide + H2O <=> Thioredoxin + CDP (R02024, EC 1.17.4.1). Catalysed by ribonucleoside-diphosphate reductase alpha chain: nrdE2; ribonucleoside-diphosphate reductase beta chain: nrdF2, nrdB.
6) dCDP <=> dCTP. ATP + dCDP <=> ADP + dCTP (R02326, EC 2.7.4.6). Catalysed by nucleoside-diphosphate kinase: ndk.
7) New starting compound: UDP => dUDP. Reaction R02018 (nrdE2, nrdF2, nrdB), as in step 1 of module M00938.
8) dUDP <=> dUTP. Reaction R02331 (ndk), as in step 2 of module M00938.

## De novo pyrimidine biosynthesis, glutamine (+ PRPP) => UMP (module M00051, partly present)
1) L-Glutamine => Carbamoyl phosphate. 2 ATP + L-Glutamine + HCO3- + H2O <=> 2 ADP + Orthophosphate + L-Glutamate + Carbamoyl phosphate (R00575, EC 6.3.5.5). Catalysed by carbamoyl-phosphate synthase large subunit: carB (MPOR_29810); carbamoyl-phosphate synthase small subunit: carA (MPOR_29800).
2) Carbamoyl phosphate => N-Carbamoyl-L-aspartate. Carbamoyl phosphate + L-Aspartate <=> Orthophosphate + N-Carbamoyl-L-aspartate (R01397, EC 2.1.3.2). Catalysed by aspartate carbamoyltransferase catalytic subunit: pyrB (MPOR_29770).
3) N-Carbamoyl-L-aspartate <=> (S)-Dihydroorotate. (S)-Dihydroorotate + H2O <=> N-Carbamoyl-L-aspartate (R01993, EC 3.5.2.3). Catalysed by dihydroorotase: pyrC (MPOR_29780).
4) (S)-Dihydroorotate <=> Orotate. (S)-Dihydroorotate + Quinone <=> Orotate + Hydroquinone (R01868, EC 1.3.5.2). Catalysed by dihydroorotate dehydrogenase: pyrD (MPOR_36840).
5) Orotate + 5-Phospho-alpha-D-ribose 1-diphosphate <=> Orotidine 5'-phosphate. Orotidine 5'-phosphate + Diphosphate <=> Orotate + 5-Phospho-alpha-D-ribose 1-diphosphate (R01870, EC 2.4.2.10). Catalysed by orotate phosphoribosyltransferase: pyrE (MPOR_03350).
6) Orotidine 5'-phosphate => UMP. Orotidine 5'-phosphate <=> UMP + CO2 (R00965, EC 4.1.1.23). Catalysed by orotidine-5'-phosphate decarboxylase: pyrF (MPOR_29820).

## Further reactions
* Uracil => UMP. UMP + Diphosphate <=> Uracil + 5-Phospho-alpha-D-ribose 1-diphosphate (R00966, EC 2.4.2.9). Catalysed by uracil phosphoribosyltransferase: upp_1 (MPOR_18450), upp_2 (MPOR_34820); pyrimidine operon attenuation protein / uracil phosphoribosyltransferase: pyrR (MPOR_29760).
* UMP => Uridine. UMP + H2O <=> Uridine + Orthophosphate (R00963, EC 3.1.3.5). Catalysed by 5'-nucleotidase: MPOR_25260.
* dUMP => dUDP. ATP + dUMP <=> ADP + dUDP (R02098, EC 2.7.4.9). Catalysed by dTMP kinase: tmk.
* dUMP => Deoxyuridine. dUMP + H2O <=> Deoxyuridine + Orthophosphate (R02102, EC 3.1.3.5). Catalysed by 5'-nucleotidase: MPOR_25260.
* Deoxyuridine <=> Uracil. Deoxyuridine + Orthophosphate <=> Uracil + 2-Deoxy-D-ribose 1-phosphate (R02484, EC 2.4.2.4). Catalysed by thymidine phosphorylase: deoA (MPOR_18390).
* dTMP => Thymidine. dTMP + H2O <=> Thymidine + Orthophosphate (R01569, EC 3.1.3.5). Catalysed by 5'-nucleotidase: MPOR_25260.
* Thymidine <=> Thymine + 2-Deoxy-D-ribose 1-phosphate. Thymidine + Orthophosphate <=> Thymine + 2-Deoxy-D-ribose 1-phosphate (R01570, EC 2.4.2.4). Catalysed by thymidine phosphorylase: deoA.
* dTTP => dTMP. dTTP + H2O <=> dTMP + Diphosphate (R11323, EC 3.6.1.9, 3.6.1.-). Catalysed by nucleoside triphosphate diphosphatase: mazG (MPOR_49160); nucleoside triphosphate pyrophosphatase: MPOR_22540.
* UTP => UMP. UTP + H2O <=> UMP + Diphosphate (R00662, EC 3.6.1.9, 3.6.1.-). Catalysed by nucleoside triphosphate diphosphatase: mazG; nucleoside triphosphate pyrophosphatase: MPOR_22540.
* CTP => CMP. CTP + H2O <=> CMP + Diphosphate (R00515, EC 3.6.1.9, 3.6.1.-). Catalysed by nucleoside triphosphate diphosphatase: mazG; nucleoside triphosphate pyrophosphatase: MPOR_22540.
* Cytosine => Uracil. Cytosine + H2O <=> Uracil + Ammonia (R00974, EC 3.5.4.1). Catalysed by cytosine/creatinine deaminase: MPOR_41890.
* CMP => Cytidine. CMP + H2O <=> Cytidine + Orthophosphate (R00511, EC 3.1.3.5). Catalysed by 5'-nucleotidase: MPOR_25260.
* CMP <=> CDP. ATP + CMP <=> ADP + CDP (R00512, EC 2.7.4.25). Catalysed by CMP/dCMP kinase: cmk (MPOR_32340).
* dCMP => Deoxycytidine. dCMP + H2O <=> Deoxycytidine + Orthophosphate (R01664, EC 3.1.3.5). Catalysed by 5'-nucleotidase: MPOR_25260.
* dCMP <=> dCDP. ATP + dCMP <=> ADP + dCDP (R01665, EC 2.7.4.25). Catalysed by CMP/dCMP kinase: cmk.
* 2'-Deoxy-5-hydroxymethylcytidine-5'-diphosphate => 2'-Deoxy-5-hydroxymethylcytidine-5'-triphosphate. 2'-Deoxy-5-hydroxymethylcytidine-5'-diphosphate + ATP <=> 2'-Deoxy-5-hydroxymethylcytidine-5'-triphosphate + ADP (R00139, EC 2.7.4.6). Catalysed by nucleoside-diphosphate kinase: ndk.
* Deoxycytidine => Deoxyuridine. Deoxycytidine + H2O <=> Deoxyuridine + Ammonia (R02485, EC 3.5.4.5). Catalysed by cytidine deaminase: MPOR_18380.
* dCTP => dUTP. dCTP + H2O <=> dUTP + Ammonia (R02325, EC 3.5.4.13). Catalysed by dCTP deaminase: dcd (MPOR_09390).
* Cytidine => Uridine. Cytidine + H2O <=> Uridine + Ammonia (R01878, EC 3.5.4.5). Catalysed by cytidine deaminase: MPOR_18380.
* 5-Methylcytosine => Thymine. 5-Methylcytosine + H2O <=> Thymine + Ammonia (R01411, EC 3.5.4.1). Catalysed by cytosine/creatinine deaminase: MPOR_41890.

## Modules complete in this genome
* Pyrimidine ribonucleotide biosynthesis, UMP => UDP/UTP,CDP/CTP (M00052)
* Deoxyribonucleotide biosynthesis, ADP/GDP/CDP/UDP => dATP/dGTP/dCTP/dUTP (M00053)
* Pyrimidine deoxyribonucleotide biosynthesis, UDP => dTTP (M00938)
